snap_masked-scaffold2035-abinit-gene-0.6 targets (part 4 of 4)
Eragrostis tef, PlantRegMap

Method: promoter motif matches that lie in conserved elements or pass the FunTFBS conservation filter

Targets with a motif in a conserved element, continued:
maker-scaffold6482-snap-gene-0.10, maker-scaffold6491-snap-gene-0.28, maker-scaffold651-augustus-gene-1.19, maker-scaffold6517-augustus-gene-1.15, maker-scaffold653-augustus-gene-0.31, maker-scaffold6533-augustus-gene-0.49, maker-scaffold6535-snap-gene-0.28, maker-scaffold654-snap-gene-0.38, maker-scaffold6542-snap-gene-0.33, maker-scaffold6552-augustus-gene-0.35, maker-scaffold6582-augustus-gene-0.7, maker-scaffold661-snap-gene-1.52, maker-scaffold6628-snap-gene-0.15, maker-scaffold6628-snap-gene-0.17, maker-scaffold6634-augustus-gene-0.15, maker-scaffold6642-augustus-gene-0.29, maker-scaffold6642-augustus-gene-0.35, maker-scaffold6646-snap-gene-0.53, maker-scaffold6660-snap-gene-0.31, maker-scaffold6670-augustus-gene-0.39, maker-scaffold6671-augustus-gene-0.31, maker-scaffold6672-augustus-gene-1.11, maker-scaffold6690-snap-gene-0.21, maker-scaffold671-augustus-gene-0.25, maker-scaffold6718-snap-gene-0.18,
maker-scaffold6727-augustus-gene-1.14, maker-scaffold6753-augustus-gene-0.36, maker-scaffold6759-augustus-gene-0.20, maker-scaffold676-augustus-gene-0.42, maker-scaffold6766-snap-gene-0.25, maker-scaffold6766-snap-gene-0.27, maker-scaffold6768-augustus-gene-1.10, maker-scaffold6774-augustus-gene-1.31, maker-scaffold6774-augustus-gene-1.32, maker-scaffold6791-snap-gene-0.14, maker-scaffold68-snap-gene-0.33, maker-scaffold6812-augustus-gene-0.26, maker-scaffold6812-augustus-gene-0.32, maker-scaffold6816-snap-gene-0.27, maker-scaffold682-augustus-gene-0.42, maker-scaffold682-snap-gene-0.47, maker-scaffold682-snap-gene-1.33, maker-scaffold6823-augustus-gene-1.28, maker-scaffold6823-snap-gene-0.37, maker-scaffold6823-snap-gene-1.34, maker-scaffold6829-snap-gene-0.42, maker-scaffold6847-augustus-gene-0.39, maker-scaffold6847-augustus-gene-1.17, maker-scaffold686-augustus-gene-0.49, maker-scaffold6860-snap-gene-0.29,
maker-scaffold6862-augustus-gene-0.23, maker-scaffold6884-augustus-gene-0.40, maker-scaffold6884-snap-gene-0.45, maker-scaffold6887-augustus-gene-0.32, maker-scaffold6887-augustus-gene-0.35, maker-scaffold69-snap-gene-0.36, maker-scaffold69-snap-gene-0.37, maker-scaffold6915-augustus-gene-0.33, maker-scaffold6915-snap-gene-0.41, maker-scaffold6934-snap-gene-0.25, maker-scaffold6943-augustus-gene-0.24, maker-scaffold6957-snap-gene-0.30, maker-scaffold6986-snap-gene-0.48, maker-scaffold7012-augustus-gene-0.26, maker-scaffold7013-augustus-gene-0.32, maker-scaffold7013-snap-gene-1.11, maker-scaffold7020-augustus-gene-0.23, maker-scaffold7030-snap-gene-0.47, maker-scaffold7030-snap-gene-0.50, maker-scaffold7033-augustus-gene-0.8, maker-scaffold7057-augustus-gene-0.29, maker-scaffold7058-augustus-gene-0.27, maker-scaffold7094-snap-gene-0.10, maker-scaffold7109-augustus-gene-0.30, maker-scaffold7109-snap-gene-0.34,
maker-scaffold711-augustus-gene-0.34, maker-scaffold711-augustus-gene-1.15, maker-scaffold711-snap-gene-0.35, maker-scaffold7116-augustus-gene-0.22, maker-scaffold7119-augustus-gene-0.20, maker-scaffold714-snap-gene-1.56, maker-scaffold7145-augustus-gene-0.39, maker-scaffold7162-snap-gene-0.24, maker-scaffold7167-augustus-gene-0.42, maker-scaffold7208-snap-gene-0.34, maker-scaffold7214-snap-gene-0.23, maker-scaffold722-snap-gene-2.41, maker-scaffold722-snap-gene-3.38, maker-scaffold722-snap-gene-4.45, maker-scaffold7242-snap-gene-0.28, maker-scaffold7243-augustus-gene-1.29, maker-scaffold7245-snap-gene-0.45, maker-scaffold7245-snap-gene-0.47, maker-scaffold7258-snap-gene-0.30, maker-scaffold7282-augustus-gene-0.52, maker-scaffold7296-augustus-gene-0.7, maker-scaffold731-snap-gene-0.25, maker-scaffold7338-snap-gene-0.44, maker-scaffold7357-augustus-gene-0.21, maker-scaffold7373-augustus-gene-0.20,
maker-scaffold738-snap-gene-3.52, maker-scaffold740-augustus-gene-0.32, maker-scaffold740-snap-gene-0.47, maker-scaffold740-snap-gene-2.16, maker-scaffold7403-snap-gene-0.9, maker-scaffold7411-snap-gene-0.31, maker-scaffold7415-augustus-gene-0.26, maker-scaffold7415-snap-gene-0.30, maker-scaffold7419-augustus-gene-0.26, maker-scaffold7420-snap-gene-0.31, maker-scaffold743-augustus-gene-1.34, maker-scaffold7431-snap-gene-0.35, maker-scaffold744-snap-gene-1.20, maker-scaffold746-snap-gene-0.56, maker-scaffold747-augustus-gene-0.31, maker-scaffold7488-snap-gene-0.26, maker-scaffold7488-snap-gene-0.29, maker-scaffold7497-augustus-gene-0.27, maker-scaffold7497-augustus-gene-0.29, maker-scaffold75-snap-gene-1.44, maker-scaffold750-augustus-gene-1.44, maker-scaffold7500-augustus-gene-0.43, maker-scaffold7500-augustus-gene-0.46, maker-scaffold7505-augustus-gene-0.36, maker-scaffold7549-snap-gene-0.26,
maker-scaffold7551-augustus-gene-0.21, maker-scaffold756-augustus-gene-1.42, maker-scaffold756-snap-gene-0.49, maker-scaffold7591-snap-gene-1.53, maker-scaffold7598-snap-gene-0.34, maker-scaffold7598-snap-gene-0.37, maker-scaffold7613-augustus-gene-0.35, maker-scaffold7615-snap-gene-0.18, maker-scaffold7619-augustus-gene-0.39, maker-scaffold7621-snap-gene-0.30, maker-scaffold7631-snap-gene-1.38, maker-scaffold7662-snap-gene-0.51, maker-scaffold7663-augustus-gene-0.15, maker-scaffold7674-augustus-gene-0.13, maker-scaffold768-augustus-gene-0.28, maker-scaffold768-augustus-gene-1.23, maker-scaffold7689-augustus-gene-0.42, maker-scaffold7689-augustus-gene-0.45, maker-scaffold7689-augustus-gene-0.49, maker-scaffold7689-augustus-gene-0.53, maker-scaffold770-snap-gene-0.54, maker-scaffold7701-augustus-gene-0.11, maker-scaffold7705-augustus-gene-1.42, maker-scaffold774-snap-gene-1.34, maker-scaffold7796-snap-gene-0.10,
maker-scaffold780-augustus-gene-0.27, maker-scaffold7806-augustus-gene-0.8, maker-scaffold781-augustus-gene-3.34, maker-scaffold781-snap-gene-2.46, maker-scaffold7819-augustus-gene-0.29, maker-scaffold7819-snap-gene-0.40, maker-scaffold782-snap-gene-1.32, maker-scaffold7842-augustus-gene-1.29, maker-scaffold7842-snap-gene-0.29, maker-scaffold7855-augustus-gene-0.10, maker-scaffold786-snap-gene-0.34, maker-scaffold786-snap-gene-1.38, maker-scaffold786-snap-gene-2.29, maker-scaffold7909-snap-gene-0.35, maker-scaffold7922-augustus-gene-0.36, maker-scaffold7926-snap-gene-0.19, maker-scaffold7931-augustus-gene-1.33, maker-scaffold7931-augustus-gene-1.38, maker-scaffold7931-snap-gene-1.51, maker-scaffold7932-augustus-gene-1.13, maker-scaffold7963-augustus-gene-0.34, maker-scaffold7963-snap-gene-0.38, maker-scaffold798-snap-gene-0.32, maker-scaffold7989-snap-gene-0.47, maker-scaffold8-augustus-gene-0.45,
maker-scaffold8-augustus-gene-0.50, maker-scaffold8-snap-gene-0.64, maker-scaffold80-snap-gene-0.32, maker-scaffold8018-snap-gene-0.36, maker-scaffold806-augustus-gene-1.38, maker-scaffold8077-snap-gene-1.49, maker-scaffold8094-augustus-gene-0.15, maker-scaffold8095-snap-gene-0.48, maker-scaffold8105-augustus-gene-0.22, maker-scaffold8129-snap-gene-0.23, maker-scaffold815-snap-gene-1.48, maker-scaffold815-snap-gene-2.30, maker-scaffold8157-augustus-gene-0.17, maker-scaffold818-augustus-gene-1.12, maker-scaffold8181-snap-gene-0.31, maker-scaffold8213-augustus-gene-0.35, maker-scaffold8230-augustus-gene-0.12, maker-scaffold8252-augustus-gene-0.29, maker-scaffold8252-snap-gene-0.36, maker-scaffold827-augustus-gene-1.13, maker-scaffold8270-augustus-gene-0.41, maker-scaffold828-snap-gene-0.66, maker-scaffold8281-augustus-gene-0.33, maker-scaffold830-augustus-gene-0.27, maker-scaffold830-augustus-gene-1.9,
maker-scaffold8330-augustus-gene-0.6, maker-scaffold8332-augustus-gene-0.27, maker-scaffold8360-augustus-gene-0.30, maker-scaffold8367-augustus-gene-1.15, maker-scaffold8367-snap-gene-1.19, maker-scaffold837-snap-gene-0.20, maker-scaffold8370-snap-gene-0.9, maker-scaffold8380-augustus-gene-0.17, maker-scaffold839-augustus-gene-1.33, maker-scaffold839-augustus-gene-1.37, maker-scaffold8394-snap-gene-0.14, maker-scaffold8438-augustus-gene-1.30, maker-scaffold8454-augustus-gene-0.12, maker-scaffold8454-augustus-gene-0.14, maker-scaffold8462-augustus-gene-0.28, maker-scaffold8462-snap-gene-1.34, maker-scaffold8466-augustus-gene-0.35, maker-scaffold8466-augustus-gene-0.37, maker-scaffold8466-augustus-gene-0.39, maker-scaffold848-augustus-gene-0.30, maker-scaffold8492-snap-gene-0.49, maker-scaffold8505-augustus-gene-0.23, maker-scaffold8510-snap-gene-0.17, maker-scaffold8520-augustus-gene-0.28, maker-scaffold8521-augustus-gene-0.5,
maker-scaffold854-augustus-gene-0.36, maker-scaffold8549-augustus-gene-0.34, maker-scaffold8550-snap-gene-0.8, maker-scaffold857-snap-gene-0.31, maker-scaffold8583-augustus-gene-0.24, maker-scaffold8589-snap-gene-0.22, maker-scaffold8601-snap-gene-0.41, maker-scaffold8602-augustus-gene-0.5, maker-scaffold8603-snap-gene-0.30, maker-scaffold8614-snap-gene-0.27, maker-scaffold8618-augustus-gene-0.18, maker-scaffold8623-augustus-gene-0.48, maker-scaffold8624-snap-gene-0.19, maker-scaffold864-snap-gene-0.41, maker-scaffold8654-snap-gene-0.20, maker-scaffold867-augustus-gene-1.28, maker-scaffold868-augustus-gene-0.30, maker-scaffold868-augustus-gene-1.26, maker-scaffold869-snap-gene-1.12, maker-scaffold869-snap-gene-1.13, maker-scaffold8693-snap-gene-0.21, maker-scaffold8719-snap-gene-0.22, maker-scaffold8745-snap-gene-0.26, maker-scaffold8753-snap-gene-0.32, maker-scaffold8756-augustus-gene-0.14,
maker-scaffold876-snap-gene-0.30, maker-scaffold8765-augustus-gene-0.24, maker-scaffold8765-snap-gene-0.39, maker-scaffold877-snap-gene-0.16, maker-scaffold879-augustus-gene-1.36, maker-scaffold8793-augustus-gene-0.28, maker-scaffold8804-snap-gene-0.20, maker-scaffold8810-augustus-gene-0.35, maker-scaffold8810-augustus-gene-0.41, maker-scaffold8816-augustus-gene-0.36, maker-scaffold8819-snap-gene-0.22, maker-scaffold8824-snap-gene-0.15, maker-scaffold883-augustus-gene-1.40, maker-scaffold8860-augustus-gene-0.30, maker-scaffold8866-snap-gene-0.28, maker-scaffold889-augustus-gene-0.17, maker-scaffold8891-augustus-gene-0.34, maker-scaffold8891-augustus-gene-1.29, maker-scaffold8891-snap-gene-1.32, maker-scaffold8955-augustus-gene-0.9, maker-scaffold8970-augustus-gene-0.13, maker-scaffold8973-snap-gene-0.32, maker-scaffold8991-augustus-gene-0.29, maker-scaffold90-augustus-gene-0.35, maker-scaffold90-augustus-gene-0.41,
maker-scaffold90-augustus-gene-1.53, maker-scaffold90-snap-gene-0.48, maker-scaffold90-snap-gene-1.61, maker-scaffold9024-augustus-gene-0.19, maker-scaffold9036-snap-gene-0.21, maker-scaffold904-augustus-gene-0.34, maker-scaffold9042-augustus-gene-0.36, maker-scaffold9042-augustus-gene-0.38, maker-scaffold9042-snap-gene-0.44, maker-scaffold905-augustus-gene-0.33, maker-scaffold9064-augustus-gene-1.26, maker-scaffold9064-snap-gene-0.29, maker-scaffold9092-augustus-gene-0.47, maker-scaffold9092-augustus-gene-1.34, maker-scaffold9092-snap-gene-0.54, maker-scaffold9110-augustus-gene-0.26, maker-scaffold9128-snap-gene-0.18, maker-scaffold914-augustus-gene-2.30, maker-scaffold914-snap-gene-0.49, maker-scaffold9171-snap-gene-0.24, maker-scaffold9172-augustus-gene-0.16, maker-scaffold9193-augustus-gene-1.15, maker-scaffold9213-snap-gene-0.29, maker-scaffold9223-augustus-gene-0.21, maker-scaffold9233-snap-gene-0.13,
maker-scaffold925-augustus-gene-1.38, maker-scaffold926-augustus-gene-0.28, maker-scaffold926-snap-gene-1.17, maker-scaffold927-augustus-gene-0.17, maker-scaffold9292-snap-gene-0.13, maker-scaffold931-augustus-gene-1.22, maker-scaffold931-augustus-gene-1.23, maker-scaffold931-snap-gene-2.37, maker-scaffold9319-augustus-gene-1.15, maker-scaffold932-augustus-gene-0.33, maker-scaffold932-snap-gene-0.38, maker-scaffold932-snap-gene-0.39, maker-scaffold933-augustus-gene-1.31, maker-scaffold9365-snap-gene-0.39, maker-scaffold9397-snap-gene-0.10, maker-scaffold940-augustus-gene-2.26, maker-scaffold942-snap-gene-2.41, maker-scaffold942-snap-gene-2.42, maker-scaffold9425-snap-gene-0.11, maker-scaffold944-augustus-gene-1.36, maker-scaffold9444-snap-gene-0.31, maker-scaffold9447-snap-gene-0.25, maker-scaffold9471-augustus-gene-0.24, maker-scaffold9472-augustus-gene-0.28, maker-scaffold9501-snap-gene-0.15,
maker-scaffold9504-snap-gene-0.44, maker-scaffold9516-augustus-gene-0.53, maker-scaffold9522-snap-gene-0.8, maker-scaffold954-augustus-gene-0.43, maker-scaffold9544-snap-gene-0.27, maker-scaffold9553-augustus-gene-0.26, maker-scaffold9558-augustus-gene-0.21, maker-scaffold958-augustus-gene-0.42, maker-scaffold9617-augustus-gene-0.15, maker-scaffold9640-augustus-gene-0.30, maker-scaffold9653-augustus-gene-0.13, maker-scaffold9682-augustus-gene-0.25, maker-scaffold9696-augustus-gene-0.37, maker-scaffold9696-snap-gene-0.39, maker-scaffold9726-augustus-gene-0.12, maker-scaffold9734-augustus-gene-0.10, maker-scaffold9748-augustus-gene-0.7, maker-scaffold9784-augustus-gene-0.9, maker-scaffold9786-augustus-gene-0.30, maker-scaffold9806-snap-gene-0.36, maker-scaffold981-augustus-gene-1.35, maker-scaffold981-snap-gene-0.35, maker-scaffold983-augustus-gene-0.31, maker-scaffold9831-snap-gene-0.26, maker-scaffold9846-augustus-gene-0.26,
maker-scaffold9872-snap-gene-0.34, maker-scaffold9896-augustus-gene-1.40, maker-scaffold9896-snap-gene-0.37, maker-scaffold99-augustus-gene-2.32, maker-scaffold99-snap-gene-2.43, maker-scaffold991-snap-gene-1.29, maker-scaffold9910-snap-gene-0.18, maker-scaffold9926-snap-gene-0.62, maker-scaffold993-snap-gene-1.9, maker-scaffold9948-snap-gene-0.20, maker-scaffold9972-augustus-gene-1.39, maker-scaffold9972-snap-gene-0.50, maker-scaffold9978-augustus-gene-0.44, maker-scaffold9978-snap-gene-0.52, maker-scaffold9992-augustus-gene-0.30, snap_masked-scaffold1039-abinit-gene-0.31, snap_masked-scaffold105-abinit-gene-1.30, snap_masked-scaffold1051-abinit-gene-0.17, snap_masked-scaffold11014-abinit-gene-0.5, snap_masked-scaffold11078-abinit-gene-0.9, snap_masked-scaffold11114-abinit-gene-0.27, snap_masked-scaffold11114-abinit-gene-0.35, snap_masked-scaffold1135-abinit-gene-1.5, snap_masked-scaffold11414-abinit-gene-0.2, snap_masked-scaffold1142-abinit-gene-1.20,
snap_masked-scaffold1170-abinit-gene-2.15, snap_masked-scaffold11778-abinit-gene-0.8, snap_masked-scaffold11815-abinit-gene-0.7, snap_masked-scaffold1218-abinit-gene-0.11, snap_masked-scaffold12320-abinit-gene-0.22, snap_masked-scaffold1240-abinit-gene-1.31, snap_masked-scaffold12409-abinit-gene-0.15, snap_masked-scaffold12446-abinit-gene-0.9, snap_masked-scaffold1275-abinit-gene-0.10, snap_masked-scaffold1277-abinit-gene-0.17, snap_masked-scaffold1281-abinit-gene-1.33, snap_masked-scaffold12897-abinit-gene-0.9, snap_masked-scaffold1297-abinit-gene-1.27, snap_masked-scaffold1302-abinit-gene-3.7, snap_masked-scaffold131-abinit-gene-0.11, snap_masked-scaffold13239-abinit-gene-0.12, snap_masked-scaffold1325-abinit-gene-1.19, snap_masked-scaffold1327-abinit-gene-3.22, snap_masked-scaffold1334-abinit-gene-0.25, snap_masked-scaffold13588-abinit-gene-0.14, snap_masked-scaffold1429-abinit-gene-2.24, snap_masked-scaffold147-abinit-gene-0.17, snap_masked-scaffold1476-abinit-gene-0.16, snap_masked-scaffold1479-abinit-gene-0.12, snap_masked-scaffold1491-abinit-gene-0.20,
snap_masked-scaffold1502-abinit-gene-0.21, snap_masked-scaffold1520-abinit-gene-0.7, snap_masked-scaffold15259-abinit-gene-0.12, snap_masked-scaffold1548-abinit-gene-0.11, snap_masked-scaffold15510-abinit-gene-0.7, snap_masked-scaffold157-abinit-gene-0.5, snap_masked-scaffold1577-abinit-gene-1.15, snap_masked-scaffold1596-abinit-gene-1.41, snap_masked-scaffold1603-abinit-gene-0.20, snap_masked-scaffold1603-abinit-gene-0.22, snap_masked-scaffold1603-abinit-gene-0.23, snap_masked-scaffold17555-abinit-gene-0.14, snap_masked-scaffold1798-abinit-gene-0.20, snap_masked-scaffold1809-abinit-gene-0.16, snap_masked-scaffold1846-abinit-gene-0.21, snap_masked-scaffold1850-abinit-gene-2.18, snap_masked-scaffold1875-abinit-gene-0.24, snap_masked-scaffold1906-abinit-gene-3.13, snap_masked-scaffold1913-abinit-gene-1.24, snap_masked-scaffold1915-abinit-gene-1.29, snap_masked-scaffold1934-abinit-gene-1.21, snap_masked-scaffold1946-abinit-gene-0.25, snap_masked-scaffold1951-abinit-gene-1.19, snap_masked-scaffold1976-abinit-gene-0.14, snap_masked-scaffold2018-abinit-gene-0.14,
snap_masked-scaffold2037-abinit-gene-0.29, snap_masked-scaffold2050-abinit-gene-0.33, snap_masked-scaffold209-abinit-gene-0.18, snap_masked-scaffold2093-abinit-gene-1.7, snap_masked-scaffold2163-abinit-gene-0.15, snap_masked-scaffold218-abinit-gene-0.10, snap_masked-scaffold2192-abinit-gene-1.18, snap_masked-scaffold2205-abinit-gene-1.15, snap_masked-scaffold2229-abinit-gene-1.24, snap_masked-scaffold2296-abinit-gene-0.21, snap_masked-scaffold2327-abinit-gene-1.13, snap_masked-scaffold2369-abinit-gene-0.25, snap_masked-scaffold2372-abinit-gene-1.30, snap_masked-scaffold2428-abinit-gene-1.16, snap_masked-scaffold2452-abinit-gene-2.20, snap_masked-scaffold253-abinit-gene-1.15, snap_masked-scaffold2596-abinit-gene-0.14, snap_masked-scaffold2600-abinit-gene-0.16, snap_masked-scaffold269-abinit-gene-1.18, snap_masked-scaffold2727-abinit-gene-0.12, snap_masked-scaffold2727-abinit-gene-1.7, snap_masked-scaffold2738-abinit-gene-0.29, snap_masked-scaffold2760-abinit-gene-1.23, snap_masked-scaffold2824-abinit-gene-0.7, snap_masked-scaffold2850-abinit-gene-0.18,
snap_masked-scaffold2871-abinit-gene-0.17, snap_masked-scaffold288-abinit-gene-0.17, snap_masked-scaffold2894-abinit-gene-0.16, snap_masked-scaffold2910-abinit-gene-3.9, snap_masked-scaffold2914-abinit-gene-0.12, snap_masked-scaffold2922-abinit-gene-2.36, snap_masked-scaffold3014-abinit-gene-0.16, snap_masked-scaffold306-abinit-gene-2.11, snap_masked-scaffold3064-abinit-gene-0.9, snap_masked-scaffold3070-abinit-gene-0.11, snap_masked-scaffold3203-abinit-gene-2.19, snap_masked-scaffold3223-abinit-gene-0.26, snap_masked-scaffold3223-abinit-gene-2.32, snap_masked-scaffold3240-abinit-gene-0.21, snap_masked-scaffold3266-abinit-gene-2.3, snap_masked-scaffold3283-abinit-gene-0.37, snap_masked-scaffold330-abinit-gene-0.14, snap_masked-scaffold3327-abinit-gene-0.14, snap_masked-scaffold3399-abinit-gene-0.6, snap_masked-scaffold3400-abinit-gene-1.29, snap_masked-scaffold3423-abinit-gene-1.4, snap_masked-scaffold3496-abinit-gene-0.14, snap_masked-scaffold3542-abinit-gene-0.15, snap_masked-scaffold3560-abinit-gene-0.24, snap_masked-scaffold3628-abinit-gene-0.16,
snap_masked-scaffold37-abinit-gene-0.14, snap_masked-scaffold37-abinit-gene-0.17, snap_masked-scaffold3701-abinit-gene-0.22, snap_masked-scaffold3715-abinit-gene-0.36, snap_masked-scaffold372-abinit-gene-3.22, snap_masked-scaffold3738-abinit-gene-0.15, snap_masked-scaffold3761-abinit-gene-0.32, snap_masked-scaffold3785-abinit-gene-0.31, snap_masked-scaffold3795-abinit-gene-0.14, snap_masked-scaffold3818-abinit-gene-1.13, snap_masked-scaffold3842-abinit-gene-1.19, snap_masked-scaffold3851-abinit-gene-0.18, snap_masked-scaffold390-abinit-gene-1.17, snap_masked-scaffold3960-abinit-gene-0.3, snap_masked-scaffold4-abinit-gene-1.31, snap_masked-scaffold4011-abinit-gene-0.21, snap_masked-scaffold4033-abinit-gene-0.25, snap_masked-scaffold4106-abinit-gene-1.19, snap_masked-scaffold4165-abinit-gene-0.16, snap_masked-scaffold4203-abinit-gene-1.34, snap_masked-scaffold430-abinit-gene-0.19, snap_masked-scaffold4376-abinit-gene-0.8, snap_masked-scaffold4440-abinit-gene-0.23, snap_masked-scaffold4451-abinit-gene-0.9, snap_masked-scaffold4468-abinit-gene-1.26,
snap_masked-scaffold4609-abinit-gene-0.33, snap_masked-scaffold4659-abinit-gene-0.26, snap_masked-scaffold4733-abinit-gene-0.28, snap_masked-scaffold4837-abinit-gene-0.5, snap_masked-scaffold4910-abinit-gene-1.19, snap_masked-scaffold4944-abinit-gene-1.21, snap_masked-scaffold4952-abinit-gene-0.27, snap_masked-scaffold4959-abinit-gene-2.33, snap_masked-scaffold4977-abinit-gene-0.29, snap_masked-scaffold504-abinit-gene-2.28, snap_masked-scaffold5140-abinit-gene-0.9, snap_masked-scaffold5151-abinit-gene-0.16, snap_masked-scaffold5181-abinit-gene-0.25, snap_masked-scaffold520-abinit-gene-3.15, snap_masked-scaffold5205-abinit-gene-0.15, snap_masked-scaffold5256-abinit-gene-0.9, snap_masked-scaffold5275-abinit-gene-0.15, snap_masked-scaffold5380-abinit-gene-0.23, snap_masked-scaffold5411-abinit-gene-0.13, snap_masked-scaffold5547-abinit-gene-0.29, snap_masked-scaffold5567-abinit-gene-2.12, snap_masked-scaffold5600-abinit-gene-1.27, snap_masked-scaffold5635-abinit-gene-0.25, snap_masked-scaffold5637-abinit-gene-0.15, snap_masked-scaffold570-abinit-gene-0.15,
snap_masked-scaffold572-abinit-gene-1.27, snap_masked-scaffold5731-abinit-gene-0.23, snap_masked-scaffold5761-abinit-gene-1.13, snap_masked-scaffold5780-abinit-gene-1.31, snap_masked-scaffold5795-abinit-gene-0.26, snap_masked-scaffold5865-abinit-gene-0.19, snap_masked-scaffold588-abinit-gene-0.12, snap_masked-scaffold5893-abinit-gene-0.8, snap_masked-scaffold5931-abinit-gene-0.15, snap_masked-scaffold6039-abinit-gene-0.28, snap_masked-scaffold6056-abinit-gene-0.6, snap_masked-scaffold609-abinit-gene-0.18, snap_masked-scaffold6126-abinit-gene-1.5, snap_masked-scaffold616-abinit-gene-0.23, snap_masked-scaffold6167-abinit-gene-0.16, snap_masked-scaffold6192-abinit-gene-0.20, snap_masked-scaffold620-abinit-gene-0.10, snap_masked-scaffold6270-abinit-gene-0.20, snap_masked-scaffold6281-abinit-gene-0.14, snap_masked-scaffold6363-abinit-gene-0.21, snap_masked-scaffold6440-abinit-gene-0.15, snap_masked-scaffold6487-abinit-gene-0.3, snap_masked-scaffold6695-abinit-gene-0.11, snap_masked-scaffold6727-abinit-gene-1.5, snap_masked-scaffold684-abinit-gene-1.8,
snap_masked-scaffold6847-abinit-gene-1.10, snap_masked-scaffold6862-abinit-gene-0.12, snap_masked-scaffold6953-abinit-gene-0.27, snap_masked-scaffold696-abinit-gene-0.19, snap_masked-scaffold6969-abinit-gene-0.29, snap_masked-scaffold6969-abinit-gene-1.15, snap_masked-scaffold6999-abinit-gene-0.15, snap_masked-scaffold7047-abinit-gene-0.11, snap_masked-scaffold7047-abinit-gene-0.12, snap_masked-scaffold7134-abinit-gene-0.18, snap_masked-scaffold7252-abinit-gene-0.25, snap_masked-scaffold740-abinit-gene-0.22, snap_masked-scaffold744-abinit-gene-0.9, snap_masked-scaffold7591-abinit-gene-1.18, snap_masked-scaffold7619-abinit-gene-1.5, snap_masked-scaffold768-abinit-gene-0.19, snap_masked-scaffold770-abinit-gene-0.20, snap_masked-scaffold7707-abinit-gene-1.10, snap_masked-scaffold7794-abinit-gene-0.16, snap_masked-scaffold7822-abinit-gene-0.22, snap_masked-scaffold7842-abinit-gene-0.15, snap_masked-scaffold7909-abinit-gene-0.10, snap_masked-scaffold7968-abinit-gene-0.23, snap_masked-scaffold8012-abinit-gene-1.17, snap_masked-scaffold82-abinit-gene-1.11,
snap_masked-scaffold8249-abinit-gene-0.13, snap_masked-scaffold827-abinit-gene-0.15, snap_masked-scaffold8295-abinit-gene-0.16, snap_masked-scaffold83-abinit-gene-0.23, snap_masked-scaffold8462-abinit-gene-1.19, snap_masked-scaffold868-abinit-gene-1.12, snap_masked-scaffold8824-abinit-gene-0.8, snap_masked-scaffold8825-abinit-gene-0.26, snap_masked-scaffold8837-abinit-gene-0.15, snap_masked-scaffold8837-abinit-gene-0.31, snap_masked-scaffold8977-abinit-gene-0.7, snap_masked-scaffold90-abinit-gene-0.33, snap_masked-scaffold900-abinit-gene-0.19, snap_masked-scaffold9005-abinit-gene-0.15, snap_masked-scaffold9110-abinit-gene-0.10, snap_masked-scaffold9197-abinit-gene-0.25, snap_masked-scaffold925-abinit-gene-1.26, snap_masked-scaffold925-abinit-gene-1.32, snap_masked-scaffold9522-abinit-gene-0.3, snap_masked-scaffold9716-abinit-gene-0.8, snap_masked-scaffold9896-abinit-gene-0.19, snap_masked-scaffold99-abinit-gene-0.25, snap_masked-scaffold99-abinit-gene-1.14, snap_masked-scaffold9918-abinit-gene-0.14
